COQ7
Organism: Homo sapiens
Evidence: text mining, prediction, high-throughput screens or automatic expansion of pathway diagrams; not curated as such by hand
Identifier: Q99807
Protein name: NADPH-dependent 3-demethoxyubiquinone 3-hydroxylase, mitochondrial

Text-mined or predicted regulation:
- NFKB1 complex induces transcription of COQ7 [ExTRI; PMID 19390650]
- NFKB1+NFKB2 complex induces transcription of COQ7 [ExTRI; PMID 19390650]
- NFKB1+REL complex induces transcription of COQ7 [ExTRI; PMID 19390650]
- NFKB1+RELA complex induces transcription of COQ7 [ExTRI; PMID 19390650]
- NFKB1+RELB complex induces transcription of COQ7 [ExTRI; PMID 19390650]
- NFKB2 complex induces transcription of COQ7 [ExTRI; PMID 19390650]
- NFKB2+REL complex induces transcription of COQ7 [ExTRI; PMID 19390650]
- NFKB2+RELA complex induces transcription of COQ7 [ExTRI; PMID 19390650]
- NFKB2+RELB complex induces transcription of COQ7 [ExTRI; PMID 19390650]
- REL complex induces transcription of COQ7 [ExTRI; PMID 19390650]
- RELA complex induces transcription of COQ7 [ExTRI; PMID 19390650]
- RELA+RELB complex induces transcription of COQ7 [ExTRI; PMID 19390650]
- RELB complex induces transcription of COQ7 [ExTRI; PMID 19390650]
- REL+RELA complex induces transcription of COQ7 [ExTRI; PMID 19390650]
- REL+RELB complex induces transcription of COQ7 [ExTRI; PMID 19390650]
- Transcription factors without a cited paper, each regulates transcription of COQ7: ATF3 [ENCODE-proximal]; CEBPA, CTCF, E2F4, ETS1, FOS, FOXA1, FOXP1, GATA2, HNF4A, MITF, STAT1, TFAP2C [PAZAR, DoRothEA confidence D]; TP53 [RegNetwork, TRED, DoRothEA confidence D]